Arginine biosynthesis - Nannocystis punicea
KEGG pathway nann00220
Organism: Nannocystis punicea (Prokaryotes > Bacteria > Myxococcota > Nannocystis)
The steps and any description are KEGG's general ones. This genome's genes are matched to them by orthology.
Class: Metabolism > Amino acid metabolism

## Arginine biosynthesis, glutamate => acetylcitrulline => arginine (module M00845, partly present)
(1) L-Glutamate => N-Acetyl-L-glutamate. Acetyl-CoA + L-Glutamate <=> CoA + N-Acetyl-L-glutamate (R00259, EC 2.3.1.1). Catalysed by bifunctional N-acetylglutamate synthase/kinase: O0S08_24910.
(2) N-Acetyl-L-glutamate => N-Acetyl-L-glutamate 5-phosphate. ATP + N-Acetyl-L-glutamate <=> ADP + N-Acetyl-L-glutamate 5-phosphate (R02649, EC 2.7.2.8). Catalysed by acetylglutamate kinase: argB (O0S08_15755); bifunctional N-acetylglutamate synthase/kinase: O0S08_24910.
(3) N-Acetyl-L-glutamate 5-phosphate => N-Acetyl-L-glutamate 5-semialdehyde. N-Acetyl-L-glutamate 5-semialdehyde + Orthophosphate + NADP+ <=> N-Acetyl-L-glutamate 5-phosphate + NADPH + H+ (R03443, EC 1.2.1.38). Catalysed by N-acetyl-gamma-glutamyl-phosphate reductase: argC (O0S08_15750), argC (O0S08_24915).
(4) N-Acetyl-L-glutamate 5-semialdehyde => N-Acetylornithine. N-Acetylornithine + 2-Oxoglutarate <=> N-Acetyl-L-glutamate 5-semialdehyde + L-Glutamate (R02283, EC 2.6.1.11). Catalysed by acetylornithine/N-succinyldiaminopimelate aminotransferase: O0S08_24930.
(5) N-Acetylornithine + Carbamoyl phosphate => N-Acetyl-L-citrulline. Carbamoyl phosphate + N-Acetylornithine <=> Orthophosphate + N-Acetyl-L-citrulline (R07245, EC 2.1.3.9). Catalysed by N-acetylornithine carbamoyltransferase: O0S08_24895.
(6) N-Acetyl-L-citrulline => L-Citrulline. Reaction R09107. No gene is listed for this step.
(7) L-Citrulline + L-Aspartate => N-(L-Arginino)succinate. ATP + L-Citrulline + L-Aspartate <=> AMP + Diphosphate + N-(L-Arginino)succinate (R01954, EC 6.3.4.5). Catalysed by argininosuccinate synthase: O0S08_24900.
(8) N-(L-Arginino)succinate => L-Arginine + Fumarate. N-(L-Arginino)succinate <=> Fumarate + L-Arginine (R01086, EC 4.3.2.1). Catalysed by argininosuccinate lyase: argH (O0S08_24920).

## Ornithine-ammonia cycle (module M00978, partly present)
(1) Ammonia => L-Glutamine. ATP + L-Glutamate + Ammonia <=> ADP + Orthophosphate + L-Glutamine (R00253, EC 6.3.1.2). Catalysed by glutamine synthetase: O0S08_34700, O0S08_37735.
(2) L-Glutamine => Carbamoyl phosphate. 2 ATP + L-Glutamine + HCO3- + H2O <=> 2 ADP + Orthophosphate + L-Glutamate + Carbamoyl phosphate (R00575, EC 6.3.5.5). Catalysed by carbamoyl-phosphate synthase large subunit: carB (O0S08_19200), carB (O0S08_24850); carbamoyl-phosphate synthase small subunit: carA (O0S08_15210), carA (O0S08_24855).
(3) Carbamoyl phosphate => L-Citrulline. Reaction R01398. No gene is listed for this step.
(4) L-Citrulline => N-(L-Arginino)succinate. Reaction R01954 (O0S08_24900), as in step 7 of module M00845.
(5) N-(L-Arginino)succinate => L-Arginine. Reaction R01086 (argH), as in step 8 of module M00845.
(6) L-Arginine => CO2 + Ammonia. Reaction R13308. No gene is listed for this step.

## Further reactions
  L-Glutamine => Ammonia. L-Glutamine + H2O <=> L-Glutamate + Ammonia (R00256, EC 3.5.1.2, 6.3.5.5). Catalysed by glutaminase: glsA (O0S08_34695); carbamoyl-phosphate synthase large subunit: carB; carbamoyl-phosphate synthase small subunit: carA; phosphoribosylformylglycinamidine synthase subunit PurQ / glutaminase: O0S08_08430.
  2-Oxoglutarate => L-Glutamate. L-Aspartate + 2-Oxoglutarate <=> Oxaloacetate + L-Glutamate (R00355, EC 2.6.1.1). Catalysed by aspartate aminotransferase: O0S08_13040, O0S08_23100.
